Pathway: Thiamine metabolism - Neisseria sicca
KEGG pathway nsc00730
Organism: Neisseria sicca (Prokaryotes > Bacteria > Betaproteobacteria > Neisseria)
The steps and any description are KEGG's general ones. This genome's genes are matched to them by orthology.
Class: Metabolism > Metabolism of cofactors and vitamins

Thiamine biosynthesis, prokaryotes, AIR (+ DXP/glycine) => TMP/TPP (module M00895, partly present):
Step 1: Sulfur-carrier protein => Adenylyl-[sulfur-carrier protein]. Reaction R07459. No gene is listed for this step.
Step 2: Adenylyl-[sulfur-carrier protein] => Thiocarboxy-[sulfur-carrier protein]. Reaction R07461. No gene is listed for this step.
Step 3: New starting compound: Glycine => Iminoglycine. Glycine + Oxygen <=> Iminoglycine + Hydrogen peroxide (R07463, EC 1.4.3.19). Catalysed by glycine oxidase: J7445_09125.
Step 4: 1-Deoxy-D-xylulose 5-phosphate + Iminoglycine + Thiocarboxy-[sulfur-carrier protein] => 2-[(2R,5Z)-2-Carboxy-4-methylthiazol-5(2H)-ylidene]ethyl phosphate. 1-Deoxy-D-xylulose 5-phosphate + Iminoglycine + Thiocarboxy-[sulfur-carrier protein] <=> 2-[(2R,5Z)-2-Carboxy-4-methylthiazol-5(2H)-ylidene]ethyl phosphate + Sulfur-carrier protein + 2 H2O (R10247, EC 2.8.1.10). Catalysed by thiazole synthase: J7445_09090.
Step 5: 2-[(2R,5Z)-2-Carboxy-4-methylthiazol-5(2H)-ylidene]ethyl phosphate => 2-(2-Carboxy-4-methylthiazol-5-yl)ethyl phosphate. Reaction R09977. No gene is listed for this step.
Step 6: New starting compound: Aminoimidazole ribotide => 4-Amino-2-methyl-5-(phosphooxymethyl)pyrimidine. Aminoimidazole ribotide + S-Adenosyl-L-methionine <=> 4-Amino-2-methyl-5-(phosphooxymethyl)pyrimidine + 5'-Deoxyadenosine + L-Methionine + Formate + CO (R03472, EC 4.1.99.17). Catalysed by phosphomethylpyrimidine synthase: thiC (J7445_08545).
Step 7: 4-Amino-2-methyl-5-(phosphooxymethyl)pyrimidine => 4-Amino-5-hydroxymethyl-2-methylpyrimidine diphosphate. ATP + 4-Amino-2-methyl-5-(phosphooxymethyl)pyrimidine <=> ADP + 4-Amino-5-hydroxymethyl-2-methylpyrimidine diphosphate (R04509, EC 2.7.4.7). Catalysed by hydroxymethylpyrimidine/phosphomethylpyrimidine kinase: thiD (J7445_06835).
Step 8: 4-Amino-5-hydroxymethyl-2-methylpyrimidine diphosphate + 2-(2-Carboxy-4-methylthiazol-5-yl)ethyl phosphate => Thiamin monophosphate. 4-Amino-5-hydroxymethyl-2-methylpyrimidine diphosphate + 2-(2-Carboxy-4-methylthiazol-5-yl)ethyl phosphate <=> Thiamin monophosphate + Diphosphate + CO2 (R10712, EC 2.5.1.3). Catalysed by thiamine-phosphate pyrophosphorylase: thiE (J7445_09110).
Step 9: Thiamin monophosphate => Thiamin diphosphate. ATP + Thiamin monophosphate <=> ADP + Thiamin diphosphate (R00617, EC 2.7.4.16). Catalysed by thiamine-monophosphate kinase: thiL (J7445_07995).

Thiamine salvage pathway, HMP/HET => TMP (module M00899, partly present):
Step 1: 5-(2-Hydroxyethyl)-4-methylthiazole => 4-Methyl-5-(2-phosphooxyethyl)thiazole. Reaction R04448. No gene is listed for this step.
Step 2: New starting compound: 4-Amino-5-hydroxymethyl-2-methylpyrimidine => 4-Amino-2-methyl-5-(phosphooxymethyl)pyrimidine. ATP + 4-Amino-5-hydroxymethyl-2-methylpyrimidine <=> ADP + 4-Amino-2-methyl-5-(phosphooxymethyl)pyrimidine (R03471, EC 2.7.1.49). Catalysed by hydroxymethylpyrimidine/phosphomethylpyrimidine kinase: thiD.
Step 3: 4-Amino-2-methyl-5-(phosphooxymethyl)pyrimidine => 4-Amino-5-hydroxymethyl-2-methylpyrimidine diphosphate. Reaction R04509 (thiD), as in step 7 of module M00895.
Step 4: 4-Amino-5-hydroxymethyl-2-methylpyrimidine diphosphate + 4-Methyl-5-(2-phosphooxyethyl)thiazole => Thiamin monophosphate. 4-Amino-5-hydroxymethyl-2-methylpyrimidine diphosphate + 4-Methyl-5-(2-phosphooxyethyl)thiazole <=> Diphosphate + Thiamin monophosphate (R03223, EC 2.5.1.3). Catalysed by thiamine-phosphate pyrophosphorylase: thiE.

Further reactions:
Thiamin monophosphate => Thiamine. Thiamin monophosphate + H2O <=> Thiamine + Orthophosphate (R02135, EC 3.1.3.100). Catalysed by ribosome biogenesis GTPase / thiamine phosphate phosphatase: rsgA (J7445_10005).
Thiamin diphosphate => Thiamin monophosphate. Thiamin diphosphate + H2O <=> Thiamin monophosphate + Orthophosphate (R00615, EC 3.6.1.-). Catalysed by ribosome biogenesis GTPase / thiamine phosphate phosphatase: rsgA.
Thiamin diphosphate => Thiamin triphosphate. Thiamin diphosphate + ADP <=> Thiamin triphosphate + AMP (R11319, EC 2.7.4.3). Catalysed by adenylate kinase: adk (J7445_02310).
D-Glyceraldehyde 3-phosphate + Pyruvate => 1-Deoxy-D-xylulose 5-phosphate. Pyruvate + D-Glyceraldehyde 3-phosphate <=> 1-Deoxy-D-xylulose 5-phosphate + CO2 (R05636, EC 2.2.1.7). Catalysed by 1-deoxy-D-xylulose-5-phosphate synthase: dxs (J7445_00575).
[Enzyme]-cysteine + L-Cysteine => [Enzyme]-S-sulfanylcysteine. [Enzyme]-cysteine + L-Cysteine <=> [Enzyme]-S-sulfanylcysteine + L-Alanine (R07460, EC 2.8.1.7). Catalysed by cysteine desulfurase: J7445_05050.
